Organism: Seonamhaeicola maritimus. Proteins placed by automatic annotation (unreviewed entries).

Sub-pathway: CMP-3-deoxy-D-manno-octulosonate from 3-deoxy-D-manno-octulosonate and CTP
Step 1 of 1: 3-deoxy-manno-octulosonate cytidylyltransferase (EC 2.7.7.38). Genes: kdsB (FUA22_13740, A0A5C7GFK8)
  3-deoxy-alpha-D-manno-oct-2-ulosonate + CTP = CMP-3-deoxy-beta-D-manno-octulosonate + diphosphate [RHEA:23448]

Pathway: CMP-3-deoxy-D-manno-octulosonate biosynthesis (nucleotide-sugar biosynthesis) in Seonamhaeicola maritimus.
